Fe-Mo cofactor biosynthesis in Parabacteroides distasonis ATCC 8503

Class: Cofactor biosynthesis. Proteins placed by automatic annotation (unreviewed entries).

Other members. Genes: BDI_2936 (A6LG30), BDI_3662 (A6LI43)
